One subsystem of Path2Models BMID000000141184, a genome-scale metabolic model of Hyphomicrobium sp. (strain MC1): 21 reactions and 20 genes.
The model assigns no subsystems; reactions are grouped by the KEGG pathway of their KEGG reaction, so a group may be only a fragment of its pathway. Arrows are two-way because the pipeline did not curate directions.

1. S-adenosyl-L-methionine:3-(all-trans-octaprenyl)benzene-1,2-diol 2-O-methyltransferase, EC 2.1.1.222, 2.1.1.64
   H(+) + 2-methoxy-6-(all-trans-octaprenyl)phenol + S-adenosyl-L-homocysteine ⇌ S-adenosyl-L-methionine + 3-(all-trans-octaprenyl)benzene-1,2-diol  (intracellular)
   Genes: HYPMC_4902 or MetaCyc_GJ7O_1341_MONOMER
   KEGG R04988

2. R04987, EC 1.14.13.-
   3-(all-trans-octaprenyl)benzene-1,2-diol + H2O + NADP(+) ⇌ H(+) + 2-octaprenylphenol + dioxygen + NADPH  (intracellular)
   Genes: HYPMC_4944 or MetaCyc_GJ7O_4958_MONOMER
   KEGG R04987

3. 3-octaprenyl-4-hydroxybenzoate carboxy-lyase, EC 4.1.1.-
   H(+) + 4-hydroxy-3-octaprenylbenzoate ⇌ CO(2) + 2-octaprenylphenol  (intracellular)
   Genes: HYPMC_0267 or HYPMC_3361 or MetaCyc_GJ7O_255_MONOMER or MetaCyc_GJ7O_258_MONOMER or MetaCyc_GJ7O_3378_MONOMER
   KEGG R04986

4. 4-hydroxy-3-polyprenylbenzoate carboxy-lyase, EC 4.1.1.-
   H(+) + 4-Hydroxy-3-polyprenylbenzoate ⇌ CO(2) + 2-Polyprenylphenol  (intracellular)
   Genes: HYPMC_0267 or HYPMC_3361
   KEGG R04985

5. 2-polyprenylphenol,NADPH:oxygen oxidoreductase (6-hydroxylating)
   H2O + NADP(+) + 2-Polyprenyl-6-hydroxyphenol ⇌ H(+) + dioxygen + 2-Polyprenylphenol + NADPH  (intracellular)
   Genes: HYPMC_4944
   KEGG R08768

6. R08773, EC 1.14.13.-
   H2O + 2-Polyprenyl-6-methoxy-1,4-benzoquinone ⇌ dioxygen + 2-Polyprenyl-6-methoxyphenol  (intracellular)
   Genes: HYPMC_2090 or HYPMC_4616
   KEGG R08773

7. S-adenosyl-L-methionine:3-polyprenylcatechol 1-O-methyltransferase, EC 2.1.1.222
   H(+) + S-adenosyl-L-homocysteine + 2-Polyprenyl-6-methoxyphenol ⇌ S-adenosyl-L-methionine + 2-Polyprenyl-6-hydroxyphenol  (intracellular)
   Genes: HYPMC_4902
   KEGG R08769

8. R08781, EC 2.1.1.114, 2.1.1.64
   S-adenosyl-L-homocysteine + Ubiquinone ⇌ S-adenosyl-L-methionine + 2-Polyprenyl-3-methyl-5-hydroxy-6-methoxy-1,4-benzoquinone  (intracellular)
   Genes: HYPMC_4902
   KEGG R08781

9. R05614, EC 2.1.1.64
   H(+) + S-adenosyl-L-homocysteine + Ubiquinone-8 ⇌ S-adenosyl-L-methionine + 5-hydroxy-6-methoxy-3-methyl-2-octaprenyl-1,4-benzoquinone  (intracellular)
   Genes: HYPMC_4902
   KEGG R05614

10. R06859, EC 2.1.1.163
   H(+) + Phylloquinone + S-adenosyl-L-homocysteine ⇌ S-adenosyl-L-methionine + demethylphylloquinone  (intracellular)
   Genes: HYPMC_4946
   KEGG R06859

11. S-adenosyl-L-methione:demethylmenaquinone methyltransferase, EC 2.1.1.163
   H(+) + S-adenosyl-L-homocysteine + Menaquinone ⇌ S-adenosyl-L-methionine + 2-Demethylmenaquinone  (intracellular)
   Genes: HYPMC_4946
   KEGG R04993

12. R08774, EC 2.1.1.201
   S-adenosyl-L-homocysteine + 2-Polyprenyl-3-methyl-6-methoxy-1,4-benzoquinone ⇌ S-adenosyl-L-methionine + 2-Polyprenyl-6-methoxy-1,4-benzoquinone  (intracellular)
   Genes: HYPMC_4946
   KEGG R08774

13. methyltransferase, EC 2.1.1.163, 2.1.1.201
   H(+) + S-adenosyl-L-homocysteine + 2-Octaprenyl-3-methyl-6-methoxy-1,4-benzoquinone ⇌ S-adenosyl-L-methionine + 6-methoxy-2-octaprenyl-1,4-benzoquinone  (intracellular)
   Genes: HYPMC_4946
   KEGG R04990

14. R04989, EC 1.14.13.-
   2-methoxy-6-(all-trans-octaprenyl)phenol + dioxygen + NADPH ⇌ 6-methoxy-2-octaprenyl-1,4-benzoquinone + H2O + NADP(+)  (intracellular)
   Genes: HYPMC_2090 or HYPMC_4616
   KEGG R04989

15. 4-Hydroxyphenylpyruvate:oxygen oxidoreductase (hydroxylating,decarboxylating), EC 1.13.11.27
   CO(2) + homogentisate ⇌ 3-(4-hydroxyphenyl)pyruvate + dioxygen  (intracellular)
   KEGG R02521

16. L-tyrosine:2-oxoglutarate aminotransferase, EC 2.6.1.1, 2.6.1.5, 2.6.1.57, 2.6.1.9
   2-oxoglutarate + L-tyrosine zwitterion ⇌ 3-(4-hydroxyphenyl)pyruvate + L-glutamate  (intracellular)
   Genes: HYPMC_0970 or HYPMC_1286 or HYPMC_4072 or MetaCyc_GJ7O_972_MONOMER
   KEGG R00734

17. NADH:menaquinone oxidoreductase, EC 1.6.5.2
   H(+) + NADH(2-) + Menaquinone ⇌ NAD(+) + Menaquinol  (intracellular)
   Genes: HYPMC_3594
   KEGG R02964

18. NADH:phylloquinone oxidoreductase, EC 1.6.5.2
   H(+) + NADH(2-) + Phylloquinone ⇌ phyllohydroquinone + NAD(+)  (intracellular)
   Genes: HYPMC_3594
   KEGG R03816

19. chorismate hydroxymutase, EC 5.4.4.2, 5.4.99.6
   chorismate(2-) ⇌ isochorismate(2-)  (intracellular)
   Genes: MetaCyc_GJ7O_1598_MONOMER
   KEGG R01717

20. Polyisopentenylpyrolinate:4-hydroxybenzoate nonaprenyltransferase, EC 2.5.1.-, 2.5.1.39
   H(+) + diphosphate(3-) + 4-Hydroxy-3-polyprenylbenzoate ⇌ 4-hydroxybenzoate + all-trans-Polyprenyl diphosphate  (intracellular)
   Genes: HYPMC_3821
   KEGG R05000

21. all-trans-octaprenyl-diphosphate:4-hydroxybenzoate 3-octaprenyltransferase, EC 2.5.1.-, 2.5.1.39
   4-hydroxybenzoate + all-trans-Octaprenyl diphosphate ⇌ diphosphate(3-) + 4-hydroxy-3-octaprenylbenzoate  (intracellular)
   Genes: HYPMC_3821 or MetaCyc_GJ7O_3829_MONOMER
   KEGG R05615

Subsystem: Ubiquinone and other terpenoid-quinone biosynthesis